Lipopolysaccharide biosynthesis in Rouxiella badensis

Class: Bacterial outer membrane biogenesis. Proteins placed by automatic annotation (unreviewed entries).

Member: 3-deoxy-manno-octulosonate-8-phosphatase (EC 3.1.3.45). Genes: BS640_02700 (A0A1X0WJR5)
  3-deoxy-alpha-D-manno-2-octulosonate-8-phosphate + H2O = 3-deoxy-alpha-D-manno-oct-2-ulosonate + phosphate [RHEA:11500]
Member: 3-deoxy-8-phosphooctulonate synthase (EC 2.5.1.55). Genes: kdsA (BS640_16650, A0A1X0WC50)
  D-arabinose 5-phosphate + phosphoenolpyruvate + H2O = 3-deoxy-alpha-D-manno-2-octulosonate-8-phosphate + phosphate [RHEA:14053]
Member: UDP-4-amino-4-deoxy-L-arabinose formyltransferase (EC 2.1.2.13); UDP-glucuronic acid oxidase (UDP-4-keto-hexauronic acid decarboxylating) (EC 1.1.1.305). Genes: arnA (BS640_14495, A0A1X0WD70)
  UDP-4-amino-4-deoxy-beta-L-arabinose + (6R)-10-formyltetrahydrofolate = UDP-4-deoxy-4-formamido-beta-L-arabinose + (6S)-5,6,7,8-tetrahydrofolate + H(+) [RHEA:24706]
  UDP-alpha-D-glucuronate + NAD(+) = UDP-beta-L-threo-pentopyranos-4-ulose + CO2 + NADH [RHEA:24702]
Member: UDP-4-amino-4-deoxy-L-arabinose aminotransferase (EC 2.6.1.87). Genes: arnB (BS640_14505, A0A1X0WD66)
  UDP-4-amino-4-deoxy-beta-L-arabinose + 2-oxoglutarate = UDP-beta-L-threo-pentopyranos-4-ulose + L-glutamate [RHEA:24710]
Member: undecaprenyl-phosphate 4-deoxy-4-formamido-L-arabinose transferase (EC 2.4.2.53). Genes: arnC (BS640_14500, A0A1X0WDC1)
  UDP-4-deoxy-4-formamido-beta-L-arabinose + di-trans,octa-cis-undecaprenyl phosphate = 4-deoxy-4-formamido-alpha-L-arabinopyranosyl di-trans,octa-cis-undecaprenyl phosphate + UDP [RHEA:27722]
Member: 4-deoxy-4-formamido-L-arabinose-phosphoundecaprenol deformylase (EC 3.5.1.n3). Genes: arnD (BS640_14490, A0A1X0WDC7)
  4-deoxy-4-formamido-alpha-L-arabinopyranosyl di-trans,octa-cis-undecaprenyl phosphate + H2O = 4-amino-4-deoxy-alpha-L-arabinopyranosyl di-trans,octa-cis-undecaprenyl phosphate + formate [RHEA:27734]
Member: Kdo2-lipid IVA acyltransferase (EC 2.3.1.241). Genes: lpxL (BS640_09020, A0A1X0WG98)
  an alpha-Kdo-(2->4)-alpha-Kdo-(2->6)-lipid IVA + a fatty acyl-[ACP] = an alpha-Kdo-(2->4)-alpha-Kdo-(2->6)-(acyl)-lipid IVA + holo-[ACP] [RHEA:69396]
Member: acyl-Kdo2-lipid IVA acyltransferase (EC 2.3.1.243). Genes: lpxM (BS640_17770, A0A1X0WBM0)
  an alpha-Kdo-(2->4)-alpha-Kdo-(2->6)-(acyl)-lipid IVA + a fatty acyl-[ACP] = an alpha-Kdo-(2->4)-alpha-Kdo-(2->6)-lipid A + holo-[ACP] [RHEA:69400]
Member: Kdo2-lipid IVA palmitoleoyltransferase (EC 2.3.1.242). Genes: lpxP (BS640_02950, A0A1X0WJW0)
  an alpha-Kdo-(2->4)-alpha-Kdo-(2->6)-lipid IVA + a fatty acyl-[ACP] = an acyl-alpha-Kdo-(2->4)-alpha-Kdo-(2->6)-lipid IVA + holo-[ACP] [RHEA:74287]
Member: Kdo2-lipid A phosphotransferase (EC 2.7.4.29). Genes: lpxT (BS640_07585, A0A1X0WHC2)
  an alpha-Kdo-(2->4)-alpha-Kdo-(2->6)-lipid A + di-trans,octa-cis-undecaprenyl diphosphate = an alpha-D-Kdo-(2->4)-alpha-D-Kdo-(2->6)-lipid A 1-diphosphate + di-trans,octa-cis-undecaprenyl phosphate [RHEA:74291]
Other members. Genes: arnF (BS640_14475, A0A1X0WD76)
